One subsystem of EMBL GEMs Nitrosospira briensis C 128, a genome-scale metabolic model of Nitrosospira briensis C 128: 4 reactions and 3 genes.
The model file names no subsystems; reactions are grouped by the subsystem or pathway that their identifiers have in BiGG, VMH, KEGG or MetaCyc, so a group may be only a fragment of its pathway.

reaction | equation | compartment | EC | gene rule | PMID
Methylglyoxal synthase | Dihydroxyacetone phosphate -> Methylglyoxal + Phosphate | cytosol | 4.2.3.3 | none (spontaneous) | -
L-Lactaldehyde:NADP+ 1-oxidoreductase | H+ + Methylglyoxal + NADPH -> L-Lactaldehyde + NADP+ | cytosol | 1.2.1.49 | - | -
Lactoylglutathione lyase | Reduced glutathione + Methylglyoxal -> (R)-S-Lactoylglutathione | cytosol | 4.4.1.5 | WP_025042100.1 | -
Hydroxyacylglutathione hydrolase | H2O + (R)-S-Lactoylglutathione -> Reduced glutathione + H+ + D-Lactate | cytosol | 3.1.2.6 | WP_025040133.1 or WP_025040217.1 | -

Subsystem: Methylglyoxal Metabolism